Organism: Candidatus Endomicrobiellum trichonymphae. Proteins placed by automatic annotation (unreviewed entries).

Member: glucuronate isomerase (EC 5.3.1.12). Genes: ATZ36_04260 (A0A1E5IJ92)
  D-glucuronate = D-fructuronate [RHEA:13049]
Member: glucuronate isomerase (EC 5.3.1.12). Genes: uxaC (ATZ36_01845, A0A1E5IHB3)
  D-glucuronate = D-fructuronate [RHEA:13049]
  aldehydo-D-galacturonate = keto-D-tagaturonate [RHEA:27702]
Member: mannonate dehydratase (EC 4.2.1.8). Genes: uxuA (ATZ36_01855, A0A1E5II33), ATZ36_04205 (A0A1E5IJ38), uxuA (ATZ36_14495, A0A1E5IMY2)
  D-mannonate = 2-dehydro-3-deoxy-D-gluconate + H2O [RHEA:20097]
Member: glucuronate isomerase (EC 5.3.1.12). Genes: uxaC (ATZ36_01145, A0A1E5IIV4), uxaC (ATZ36_14485, A0A1E5ILW5)
  aldehydo-D-galacturonate = keto-D-tagaturonate [RHEA:27702]
  D-glucuronate = D-fructuronate [RHEA:13049]

Pathway: pentose and glucuronate interconversion (carbohydrate metabolism) in Candidatus Endomicrobiellum trichonymphae.
